Organism: Colletotrichum musicola. Proteins placed by automatic annotation (unreviewed entries).

Member: lycopene beta-cyclase (EC 5.5.1.19); 15-cis-phytoene synthase (EC 2.5.1.32). Genes: CMUS01_04049 (A0A8H6NPG9)
  gamma-carotene = all-trans-beta-carotene [RHEA:32239]
  all-trans-lycopene = gamma-carotene [RHEA:32219]
  2 (2E,6E,10E)-geranylgeranyl diphosphate = 15-cis-phytoene + 2 diphosphate [RHEA:34475]

Pathway: beta-carotene biosynthesis (carotenoid biosynthesis) in Colletotrichum musicola.
